MapMan bin: Protein homeostasis > ubiquitin-proteasome system > 26S proteasome > 19S regulatory particle > non-ATPase components > regulatory component RPN7
Species: Digitaria exilis
Database: MapMan bin assignment (PLAZA 5.0)
Identifier: 19.2.5.2.2.6
Parent bin: Protein homeostasis > ubiquitin-proteasome system > 26S proteasome > 19S regulatory particle > non-ATPase components

Genes assigned to this bin (4):
Dexi1A01G0019540, Dexi1B01G0018170, Dexi7A01G0010460, Dexi7B01G0011290
